# Sesquiterpenoid and triterpenoid biosynthesis - Aspergillus clavatus
KEGG pathway act00909
Organism: Aspergillus clavatus (Eukaryotes > Fungi > Ascomycetes > Eurotiomycetes)
The steps and any description are KEGG's general ones. This genome's genes are matched to them by orthology.
Class: Metabolism > Metabolism of terpenoids and polyketides

Sesquiterpenoids (C15 terpenoids) are a group of terpenoids consisting of three isoprene units. They are derive from farnesyl diphosphate (FPP) and can be cyclized to produce various skeletal structures. Sesquiterpenoid biosynthesis begins with the loss of diphosphate from FPP under the action of sesquiterpene synthesis enzymes, generating an allylic cation that is highly susceptible to intramolecular attacks. Cyclization of the farnesyl cation may take place onto either of the remaining double bonds with the result that 6-, 10-, or 11-membered rings may be formed. Many sesquiterpenoids have been isolated from plants, fungi, marine organisms, and Streptomyces species. This map shows a few examples of acyclic and cyclic sesquiterpenoids.

Reactions
  trans,trans-Farnesyl diphosphate => Presqualene diphosphate. 2 trans,trans-Farnesyl diphosphate <=> Diphosphate + Presqualene diphosphate (R00702, EC 2.5.1.21). Catalysed by farnesyl-diphosphate farnesyltransferase: ACLA_066340.
  Presqualene diphosphate => Squalene. Presqualene diphosphate + NADPH + H+ <=> Diphosphate + Squalene + NADP+ (R02872, EC 2.5.1.21). Catalysed by farnesyl-diphosphate farnesyltransferase: ACLA_066340.
  Squalene => (S)-2,3-Epoxysqualene. Squalene + Oxygen + [Reduced NADPH---hemoprotein reductase] <=> (S)-2,3-Epoxysqualene + [Oxidized NADPH---hemoprotein reductase] + H2O (R02874, EC 1.14.14.17). Catalysed by squalene monooxygenase: ACLA_012730.
  Squalene <=> Diploptene (R07322, EC 5.4.99.17). Catalysed by squalene-hopene/tetraprenyl-beta-curcumene cyclase: ACLA_024280.
  Squalene => Diplopterol. Squalene + H2O <=> Diplopterol (R07323, EC 4.2.1.129). Catalysed by squalene-hopene/tetraprenyl-beta-curcumene cyclase: ACLA_024280.
  trans,trans-Farnesyl diphosphate => Aristolochene. trans,trans-Farnesyl diphosphate <=> Aristolochene + Diphosphate (R02307, EC 4.2.3.9). Catalysed by aristolochene synthase: ACLA_063920.

Compounds on the reference map, across all species
trans,trans-Farnesyl diphosphate; Squalene; (S)-2,3-Epoxysqualene; (2E,6E)-Farnesol; Pentalenene; Trichodiene; Aristolochene; (2Z,6E)-Farnesol; Presqualene diphosphate; 2-trans,6-trans-Farnesal; PR-toxin; Nivalenol; Tetrahymanol; Diplopterol; Diploptene; delta-Cadinene; Gossypol; alpha-Amyrin; beta-Amyrin; Lupeol; Taraxerol; Costunolide; Capsidiol; beta-Caryophyllene; alpha-Farnesene; beta-Farnesene; Germacrene B; Humulene; Longifolene; Nerolidol; beta-Selinene; Solavetivone; Vetispiradiene; Amorpha-4,11-diene; (+)-Germacrene A; (-)-Germacrene D; (1E,4S,5E,7R)-Germacra-1(10),5-dien-11-ol; (+)-epi-Isozizaene; Geosmin; (S)-beta-Bisabolene; gamma-Bisabolene; gamma-Humulene; (+)-Valencene; (5S)-Albaflavenol; Albaflavenone; (5R)-Albaflavenol; 8-epi-Cedrol; Germacra-1(10),4,11(13)-trien-12-ol; Germacrene A acid; 5-Epiaristolochene; Solavetivol; 24-Hydroxy-beta-amyrin; (+)-alpha-Santalene; (+)-alpha-Barbatene; (+)-delta-Selinene; (3R,6E)-Nerolidol; Germacrene C; (E)-gamma-Bisabolene; (E)-alpha-Bisabolene; (S)-beta-Macrocarpene; cis-Muurola-3,5-diene; Patchoulol; Isomultiflorenol; Cucurbitadienol; Protostadienol; Arabidiol; Dammarenediol-II; Thalianol; Germanicol; Dammara-20,24-diene; Camelliol C; Lupan-3beta,20-diol; (+)-beta-Chamigrene; Parkeol; Pentalen-13-al; (+)-beta-Caryophyllene; (+)-Caryolan-1-ol; 7-epi-alpha-Selinene; 5-epi-alpha-Selinene; Avermitilol; Achilleol B; alpha-seco-Amyrin; Marneral; beta-seco-Amyrin; Tirucalla-7,24-dien-3beta-ol; Baruol; (E)-2-epi-beta-Caryophyllene; (+)-epi-alpha-Bisabolol; (+)-Thujopsene

Related pathways
  Steroid biosynthesis; Terpenoid backbone biosynthesis
